# Dioxin degradation - Bradyrhizobium daqingense
KEGG pathway bdg00621
Organism: Bradyrhizobium daqingense (Prokaryotes > Bacteria > Alphaproteobacteria > Bradyrhizobium)
Derived from the reference map by orthology, which does not show that the pathway is active here.
Only part of this genome's gene assignments is listed here.
Class: Metabolism > Xenobiotics biodegradation and metabolism

## Reactions
* 2-Hydroxy-2,4-pentadienoate => 4-Hydroxy-2-oxopentanoate. 2-Hydroxy-2,4-pentadienoate + H2O <=> 4-Hydroxy-2-oxopentanoate (R02601, EC 4.2.1.80). Catalysed by 2-keto-4-pentenoate hydratase: LPJ38_04475, LPJ38_16475.
